Organism: Mesorhizobium wenxiniae. Proteins placed by automatic annotation (unreviewed entries).

Member: carnitine 3-dehydrogenase (EC 1.1.1.108). Genes: CIT31_03215 (A0A271KM28)
  carnitine + NAD(+) = 3-dehydrocarnitine + NADH + H(+) [RHEA:19265]

Pathway: carnitine metabolism (amine and polyamine metabolism) in Mesorhizobium wenxiniae.
